Pyrimidine salvage in Euhalothece natronophila Z-M001

Genome GCF_007904085.1 (Cyanobacteriota); 3 of 11 orthologous groups present.

- Upp, Uracil phosphoribosyltransferase (COG0035; EC 2.4.2.9): FRE64_RS07125 (WP_146295326.1, 216 aa)
- PyrR, Uracil phosphoribosyltransferase (COG2065; EC 2.4.2.9): FRE64_RS09865 (WP_146295910.1, 179 aa)
- Udk, Uridine kinase (COG0572; EC 2.7.1.48): FRE64_RS01320 (WP_146294311.1, 333 aa), FRE64_RS07185 (WP_146295337.1, 313 aa)
Not found in this genome: Cdd (COG0295), SsnA (COG0402), DeoA (COG0213), NrdB (COG0208), NrdA (COG0209), Tdk (COG1435), Udp (COG2820), URH1 (COG1957)
